A KEGG organism pathway
Organism: Paraburkholderia sabiae (Prokaryotes > Bacteria > Betaproteobacteria > Paraburkholderia)
Projected from a reference pathway through KEGG orthologs, so not all of it need apply to this organism.

Reactions
- 2-Bromomaleylacetate => 2-Maleylacetate. 2-Bromomaleylacetate + NADH + H+ <=> 2-Maleylacetate + NAD+ + Bromide (R07781, EC 1.3.1.32). Catalysed by maleylacetate reductase: QEN71_38165.
- Bromoxynil => 3,5-Dibromo-4-hydroxybenzamide. Bromoxynil + H2O <=> 3,5-Dibromo-4-hydroxybenzamide (R07780, EC 4.2.1.84). Catalysed by nitrile hydratase subunit alpha: nthA (QEN71_20575); nitrile hydratase subunit beta: nthB (QEN71_20580).
- 2-Fluorobenzoate => 2-Fluorocyclohexadiene-cis,cis-1,2-diol-1-carboxylate. 2-Fluorobenzoate + NADH + H+ + Oxygen <=> 2-Fluorocyclohexadiene-cis,cis-1,2-diol-1-carboxylate + NAD+ (R08100, EC 1.14.12.10). Catalysed by benzoate/toluate 1,2-dioxygenase subunit alpha: benA (QEN71_10460); benzoate/toluate 1,2-dioxygenase subunit beta: benB (QEN71_10465); benzoate/toluate 1,2-dioxygenase reductase component: benC (QEN71_10470).
- 2-Fluorobenzoate => 6-Fluorocyclohexadiene-cis,cis-1,2-diol-1-carboxylate. 2-Fluorobenzoate + NADH + H+ + Oxygen <=> 6-Fluorocyclohexadiene-cis,cis-1,2-diol-1-carboxylate + NAD+ (R08101, EC 1.14.12.10). Catalysed by benzoate/toluate 1,2-dioxygenase subunit alpha: benA; benzoate/toluate 1,2-dioxygenase subunit beta: benB; benzoate/toluate 1,2-dioxygenase reductase component: benC.
- 3-Fluorocatechol => 2-Fluoro-cis,cis-muconate. 3-Fluorocatechol + Oxygen <=> 2-Fluoro-cis,cis-muconate (R08114, EC 1.13.11.1). Catalysed by catechol 1,2-dioxygenase: catA (QEN71_15715).
- 5-Fluoromuconolactone => 2-Maleylacetate. 5-Fluoromuconolactone + H2O <=> 2-Maleylacetate + Hydrofluoric acid (R08120, EC 3.1.1.45). Catalysed by carboxymethylenebutenolidase: QEN71_17895.
- 4-Fluorocatechol => 3-Fluoro-cis,cis-muconate. 4-Fluorocatechol + Oxygen <=> 3-Fluoro-cis,cis-muconate (R08115, EC 1.13.11.1). Catalysed by catechol 1,2-dioxygenase: catA.
- 3-Fluoro-cis,cis-muconate <=> 4-Fluoromuconolactone (R08116, EC 5.5.1.1). Catalysed by muconate cycloisomerase: QEN71_15720.
- 4-Fluoromuconolactone => 2-Maleylacetate. 4-Fluoromuconolactone + H2O <=> 2-Maleylacetate + Hydrofluoric acid (R08121, EC 3.1.1.45). Catalysed by carboxymethylenebutenolidase: QEN71_17895.
- 3-Fluorobenzoate => 3-Fluorocyclohexadiene-cis,cis-1,2-diol-1-carboxylate. 3-Fluorobenzoate + NADH + Oxygen + H+ <=> 3-Fluorocyclohexadiene-cis,cis-1,2-diol-1-carboxylate + NAD+ (R08108, EC 1.14.12.10). Catalysed by benzoate/toluate 1,2-dioxygenase subunit alpha: benA; benzoate/toluate 1,2-dioxygenase subunit beta: benB; benzoate/toluate 1,2-dioxygenase reductase component: benC.
- 3-Fluorocyclohexadiene-cis,cis-1,2-diol-1-carboxylate => 3-Fluorocatechol. 3-Fluorocyclohexadiene-cis,cis-1,2-diol-1-carboxylate + NAD+ <=> 3-Fluorocatechol + NADH + CO2 + H+ (R08111, EC 1.3.1.25). Catalysed by dihydroxycyclohexadiene carboxylate dehydrogenase: QEN71_10475.
- 3-Fluorobenzoate => 5-Fluorocyclohexadiene-cis,cis-1,2-diol-1-carboxylate. 3-Fluorobenzoate + NADH + H+ + Oxygen <=> 5-Fluorocyclohexadiene-cis,cis-1,2-diol-1-carboxylate + NAD+ (R08109, EC 1.14.12.10). Catalysed by benzoate/toluate 1,2-dioxygenase subunit alpha: benA; benzoate/toluate 1,2-dioxygenase subunit beta: benB; benzoate/toluate 1,2-dioxygenase reductase component: benC.
- 5-Fluorocyclohexadiene-cis,cis-1,2-diol-1-carboxylate => 4-Fluorocatechol. 5-Fluorocyclohexadiene-cis,cis-1,2-diol-1-carboxylate + NAD+ <=> 4-Fluorocatechol + NADH + CO2 + H+ (R08112, EC 1.3.1.25). Catalysed by dihydroxycyclohexadiene carboxylate dehydrogenase: QEN71_10475.
- 4-Fluorobenzoate => 4-Fluorocyclohexadiene-cis,cis-1,2-diol-1-carboxylate. 4-Fluorobenzoate + NADH + H+ + Oxygen <=> 4-Fluorocyclohexadiene-cis,cis-1,2-diol-1-carboxylate + NAD+ (R08110, EC 1.14.12.10). Catalysed by benzoate/toluate 1,2-dioxygenase subunit alpha: benA; benzoate/toluate 1,2-dioxygenase subunit beta: benB; benzoate/toluate 1,2-dioxygenase reductase component: benC.
- 4-Fluorocyclohexadiene-cis,cis-1,2-diol-1-carboxylate => 4-Fluorocatechol. 4-Fluorocyclohexadiene-cis,cis-1,2-diol-1-carboxylate + NAD+ <=> 4-Fluorocatechol + NADH + CO2 + H+ (R08113, EC 1.3.1.25). Catalysed by dihydroxycyclohexadiene carboxylate dehydrogenase: QEN71_10475.

Compounds on the reference map, across all species
Catechol; 2-Maleylacetate; 2-Chlorobenzoate; 2-Fluorobenzoate; 3-Fluorobenzoate; 4-Chlorobenzoate; 4-Fluorobenzoate; 4-Fluorobenzoyl-CoA; 4-Hydroxybenzoyl-CoA; 3,5-Dibromo-4-hydroxybenzoate; Bromoxynil; 4-Chlorobenzoyl-CoA; 2,4-Dichlorobenzoate; 2,4-Dichlorobenzoyl-CoA; Fluorobenzene; 3,5-Dibromo-4-hydroxybenzamide; 2,6-Dibromophenol; 2,6-Dibromohydroquinone; 2-Bromomaleylacetate; 3-Fluorocatechol; 4-Fluorocatechol; 3-Fluoro-cis,cis-muconate; 2-Fluoro-cis,cis-muconate; 4-Fluoromuconolactone; 5-Fluoromuconolactone; 3-Fluorocyclohexadiene-cis,cis-1,2-diol-1-carboxylate; 5-Fluorocyclohexadiene-cis,cis-1,2-diol-1-carboxylate; 4-Fluorocyclohexadiene-cis,cis-1,2-diol-1-carboxylate; 6-Fluorocyclohexadiene-cis,cis-1,2-diol-1-carboxylate; 2-Fluorocyclohexadiene-cis,cis-1,2-diol-1-carboxylate; 4-Fluorocyclohexadiene-cis,cis-1,2-diol; 1-Fluorocyclohexadiene-cis,cis-1,2-diol

This pathway is Fluorobenzoate degradation - Paraburkholderia sabiae.
KEGG pathway psaa00364
Class: Metabolism > Xenobiotics biodegradation and metabolism

Related pathways
- Benzoate degradation; Dioxin degradation
